Clusters of the STRING functional association network
Organism: Aliivibrio fischeri ES114

Mixed, incl. S-methyltransferase activity, and FAD-linked oxidoreductase-like: metH, metK, yebR, aspC, metE, metF
Nucleoside monophosphate biosynthetic process, and Glycine metabolic process: pyrE, yicE, folA, pyrI, pyrB, thyA, carA, carB, purL, glyA, pyrD, VF_RS07660, purT, purC, purF, folC, purU, pyrF, folD, purB, fhs, uraA, purM, purN, purH, purD, purE, purK, pyrC, gcvT, gcvH, gcvP
De novo IMP biosynthetic process, and Glycine catabolic process: purL, glyA, purT, purC, purF, purU, folD, purB, fhs, purM, purN, purH, purD, purE, purK, gcvT, gcvH, gcvP
De novo IMP biosynthetic process: purL, purF, purM, purN, purH, purD
Glycine catabolic process, and Tetrahydrofolate interconversion: glyA, folD, fhs, gcvT, gcvH, gcvP
De novo UMP biosynthetic process, and Xanthine/uracil permease: pyrE, yicE, pyrI, pyrB, carA, carB, pyrD, VF_RS07660, pyrF, uraA, pyrC
De novo UMP biosynthetic process: pyrI, pyrB, carA, carB, pyrD, pyrC
Glutamine family amino acid biosynthetic process, and Regulation of nitrogen utilization: glnA, argR, argI, sagP, mutY, yneH, proC, argA, proB, proA, nirD, nirB, gadA, VF_RS06645, glnB, glnD, gltB, gltD, amtB, glnK, sfsA, glnE, argD, argH, argG, argB, argC, argE, VF_RS17420, putP, VF_RS17615, putA, ybcF
Glutamine family amino acid biosynthetic process, and NUDIX domain: argR, argI, sagP, mutY, proC, argA, proB, proA, sfsA, argD, argH, argG, argB, argC, argE, VF_RS17420, putP, VF_RS17615, putA, ybcF
Arginine biosynthesis: argR, argI, sagP, argA, argD, argH, argG, argB, argC, argE, ybcF
Arginine biosynthesis: argA, argD, argH, argG, argB, argC
Proline metabolic process, and Alkali metal ion binding: proC, VF_RS17420, putP, VF_RS17615, putA
Nitrogen metabolism, and Regulation of nitrogen utilization: glnA, yneH, nirD, nirB, gadA, VF_RS06645, glnB, glnD, gltB, gltD, amtB, glnK, glnE
Mixed, incl. Oxidoreductase activity, acting on the CH-NH2 group of donors, NAD or NADP as acceptor, and Nitrogen utilization: glnA, yneH, gadA, VF_RS06645, gltB, gltD
Regulation of nitrogen utilization, and GlnD PII-uridylyltransferase: glnB, glnD, amtB, glnK, glnE
Alanine, aspartate and glutamate metabolism, and Quinolinate metabolic process: asnB, panP, nadA, ansB, cuyB, ansA, nadB, nadC, aspA, VF_RS14890, ygeA
Aspartate racemase, and Asparaginase activity: ansB, cuyB, ansA, aspA, ygeA
Pyruvate metabolism, and Valine, leucine and isoleucine biosynthesis: yhdH, fadA, fadB, VF_RS00910, mdh, leuD, leuC, leuB, leuA, oadA, oadB, pta, ackA, adhE, ldhA, fumB, VF_RS06430, acyP, maeA, pflB, pflA, ycfD, accD, fadJ, fadI, fadE, accA, aceA, aceB, pykF, ilvH, ilvI, maeB, ppc, acs, accB, accC, pck, ilvC, ilvB, ilvM, ilvE, ilvD, ilvA, oadC, katA, yggD, VF_RS14350, VF_RS14755, pykA, VF_RS16955, ackA2
Propanoate metabolism, and Lipid oxidation: yhdH, fadA, fadB, oadA, pta, ackA, adhE, acyP, accD, fadJ, fadI, fadE, accA, aceA, aceB, acs, accB, accC, katA, pflB, VF_RS14350, VF_RS14755, VF_RS16955, ackA2
acyl-CoA biosynthetic process, and Malate synthase: oadA, pta, ackA, adhE, acyP, accD, accA, aceA, aceB, acs, accB, accC, pflB, VF_RS14755, ackA2
Mixed, incl. CoA carboxylase activity, and Malate synthase: adhE, accD, accA, acs, accB, pflB, VF_RS14755
Ribosome: rpmB, rpmG, rpsL, rpsG, fusA, tufB, rpsJ, rplC, rplD, rplW, rplB, rpsS, rplV, rpsC, rplP, rpmC, rpsQ, rplN, rplX, rplE, rpsN, rpsH, rplF, rplR, rpsE, rpmD, rplO, rpmJ, rpsM, rpsK, rpsD, rplQ, rplU, rpmA, rpsT, rpsO, fusA2, rpsP, rplS, tig, rplY, rpmI, rplT, yeiP, rpmF, infA, tsf, rpsB, rpsI, rplM, rpsU, rpmE, rplI, rpsR, rpsF, rplL, rplJ, rplA, rplK, tufA
Lipid oxidation: fadA, fadB, fadJ, fadI, fadE
Ribosome: rpmB, rpmG, rpsL, rpsG, fusA, tufB, rpsJ, rplC, rplD, rplW, rplB, rpsS, rplV, rpsC, rplP, rpmC, rpsQ, rplN, rplX, rplE, rpsN, rpsH, rplF, rplR, rpsE, rpmD, rplO, rpmJ, rpsM, rpsK, rpsD, rplQ, rplU, rpmA, rpsT, rpsO, rpsP, rplS, rplY, rpmI, rplT, rpmF, infA, rpsB, rpsI, rplM, rpsU, rpmE, rplI, rpsR, rpsF, rplL, rplJ, rplA, rplK
Valine, leucine and isoleucine biosynthesis, and Pyruvate metabolism: VF_RS00910, mdh, leuD, leuC, leuB, leuA, oadB, ldhA, fumB, VF_RS06430, maeA, pykF, ilvH, ilvI, maeB, ppc, pck, ilvC, ilvB, ilvM, ilvE, ilvD, ilvA, oadC, yggD, pykA
Pyruvate metabolism: mdh, oadB, ldhA, fumB, VF_RS06430, maeA, pykF, maeB, ppc, pck, oadC, yggD, pykA
Phosphoenolpyruvate carboxykinase activity, and Decarboxylation-driven active transmembrane transporter activity: oadB, VF_RS06430, ppc, pck, oadC
Malate metabolic process, and Fumarate hydratase activity: mdh, fumB, maeA, maeB, yggD
Ribosome: rpmB, rpmG, rpsL, rpsG, rpsJ, rplC, rplD, rplW, rplB, rpsS, rplV, rpsC, rplP, rpmC, rpsQ, rplN, rplX, rplE, rpsN, rpsH, rplF, rplR, rpsE, rpmD, rplO, rpmJ, rpsM, rpsK, rpsD, rplQ, rplU, rpmA, rpsO, rpsP, rplS, rpmI, rplT, rpmF, infA, rpsB, rpsI, rplM, rplI, rpsR, rpsF, rplL, rplJ, rplA, rplK
Valine, leucine and isoleucine biosynthesis: VF_RS00910, leuD, leuC, leuB, leuA, ilvH, ilvI, ilvC, ilvB, ilvM, ilvE, ilvD, ilvA
Valine, leucine and isoleucine biosynthesis: VF_RS00910, leuD, leuC, leuB, leuA, ilvH, ilvI, ilvC
Isoleucine metabolic process: ilvB, ilvM, ilvE, ilvD, ilvA
Ribosome: rpsL, rpsG, rpsJ, rplC, rplD, rplW, rplB, rpsS, rplV, rpsC, rplP, rpmC, rpsQ, rplN, rplX, rplE, rpsN, rpsH, rplF, rplR, rpsE, rpmD, rplO, rpsM, rpsK, rpsD, rplQ, rpsO, infA, rpsB, rplM, rplL, rplJ, rplA, rplK
Citrate cycle (TCA cycle), and Proton-transporting ATP synthase complex: pqqL, VF_RS02815, gltA, sdhC, sdhD, sdhA, sdhB, sucA, sucB, sucC, sucD, ybjT, VF_RS09235, yfhL, acnB, lpd, aceF, aceE, VF_RS11535, VF_RS11540, petA, VF_RS11945, frdA, frdB, frdC, frdD, atpC, atpD, atpG, atpA, atpH, atpF, atpE, atpB, atpI, yraR, VF_RS15595
Citrate cycle (TCA cycle): gltA, sdhC, sdhD, sdhA, sdhB, sucA, sucB, sucC, sucD, VF_RS09235, acnB, lpd, aceF, aceE, VF_RS11945, frdA, frdB, frdC, frdD
Succinate dehydrogenase activity, and CoA-ligase: sdhC, sdhD, sdhA, sdhB, sucC, sucD
Ribosome: rplC, rplW, rplB, rplV, rplP, rpmC, rplN, rplX, rplE, rplF, rplR, rpmD, rplO, rplQ, rplM, rplL, rplJ, rplA, rplK
e3 binding domain, and Oxidoreductase activity, acting on the aldehyde or oxo group of donors, disulfide as acceptor: sucA, sucB, lpd, aceF, aceE, VF_RS11945
Large ribosomal subunit, and Ribosome: rplC, rplW, rplB, rplV, rplP, rpmC, rplN, rplX, rplE, rplF, rplR, rpmD, rplO, rplM
Proton-transporting ATP synthase complex, and Ubiquinol-cytochrome-c reductase activity: pqqL, VF_RS02815, ybjT, yfhL, VF_RS11535, VF_RS11540, petA, atpC, atpD, atpG, atpA, atpH, atpF, atpE, atpB, atpI, yraR, VF_RS15595
